Organism: Lachnellula willkommii. Proteins placed by automatic annotation (unreviewed entries).

Sub-pathway: glycerone phosphate from glycerol (oxidative route)
Step 2 of 2: glycerone kinase (EC 2.7.1.29); triokinase (EC 2.7.1.28). Genes: dak1_1 (LAWI1_G008896, A0A559LZE1), DAK (LAWI1_G005353, A0A559M855), dak1_0 (LAWI1_G000251, A0A559MLH3)
  dihydroxyacetone + ATP = dihydroxyacetone phosphate + ADP + H(+) [RHEA:15773]
  D-glyceraldehyde + ATP = D-glyceraldehyde 3-phosphate + ADP + H(+) [RHEA:13941]

Pathway: glycerol fermentation (polyol metabolism) in Lachnellula willkommii.
